# Protein biosynthesis > aminoacyl-tRNA synthetase activities > serine-tRNA ligase

Organism: Zea mays
Source: MapMan bin assignment (PLAZA 5.0)

Genes assigned to this bin (3):
- LOC541989 (seryl-tRNA synthetase 1)
- LOC100272738 (seryl-tRNA synthetase)
- LOC542538 (seryl-tRNA synthetase)

Identifier: 17.2.18
Parent bin: Protein biosynthesis > aminoacyl-tRNA synthetase activities
